# Lipopolysaccharide biosynthesis - Pseudomonas cimarronensis MAC6
KEGG pathway pcim00540
Organism: Pseudomonas cimarronensis MAC6 (Prokaryotes > Bacteria > other Gammaproteobacteria > Pseudomonadales)
Derived from the reference map by orthology, which does not show that the pathway is active here.
Only part of this genome's gene assignments is listed here.
Class: Metabolism > Glycan biosynthesis and metabolism

[Reactions]
- UDP-N-acetyl-alpha-D-glucosamine => UDP-3-O-(3-hydroxytetradecanoyl)-N-acetylglucosamine. (3R)-3-Hydroxytetradecanoyl-[acyl-carrier protein] + UDP-N-acetyl-alpha-D-glucosamine <=> Acyl-carrier protein + UDP-3-O-(3-hydroxytetradecanoyl)-N-acetylglucosamine (R04567, EC 2.3.1.129). Catalysed by UDP-N-acetylglucosamine acyltransferase: lpxA (ACOCLD_08660).
- UDP-3-O-(3-hydroxytetradecanoyl)-N-acetylglucosamine => UDP-3-O-(3-hydroxytetradecanoyl)-D-glucosamine. UDP-3-O-(3-hydroxytetradecanoyl)-N-acetylglucosamine + H2O <=> UDP-3-O-(3-hydroxytetradecanoyl)-D-glucosamine + Acetate (R04587, EC 3.5.1.108). Catalysed by UDP-3-O-[3-hydroxymyristoyl] N-acetylglucosamine deacetylase: lpxC (ACOCLD_06775).
- UDP-2,3-bis(3-hydroxytetradecanoyl)glucosamine + Lipid X => Lipid A disaccharide. UDP-2,3-bis(3-hydroxytetradecanoyl)glucosamine + Lipid X <=> UDP + Lipid A disaccharide (R04606, EC 2.4.1.182). Catalysed by lipid-A-disaccharide synthase: lpxB (ACOCLD_08665).
- Lipid A disaccharide => 2,3,2'3'-Tetrakis(3-hydroxytetradecanoyl)-D-glucosaminyl-1,6-beta-D-glucosamine 1,4'-bisphosphate. ATP + Lipid A disaccharide <=> ADP + 2,3,2'3'-Tetrakis(3-hydroxytetradecanoyl)-D-glucosaminyl-1,6-beta-D-glucosamine 1,4'-bisphosphate (R04657, EC 2.7.1.130). Catalysed by tetraacyldisaccharide 4'-kinase: lpxK (ACOCLD_09920).
